MapMan bin: Coenzyme metabolism > iron-sulfur cluster assembly machinery > cytosolic CIA system > assembly phase > electron donor complex
Species: Allium sativum
Database: MapMan bin assignment (PLAZA 5.0)
Identifier: 7.11.3.1.1
Parent bin: Coenzyme metabolism > iron-sulfur cluster assembly machinery > cytosolic CIA system > assembly phase
Child terms with annotated genes: Coenzyme metabolism > iron-sulfur cluster assembly machinery > cytosolic CIA system > assembly phase > electron donor complex > component DRE2 (3); Coenzyme metabolism > iron-sulfur cluster assembly machinery > cytosolic CIA system > assembly phase > electron donor complex > component TAH18 (1)

Coenzyme metabolism > iron-sulfur cluster assembly machinery > cytosolic CIA system > assembly phase > electron donor complex > component DRE2 (3):
Asa2G01907, Asa2G01894, Asa6G06734

Coenzyme metabolism > iron-sulfur cluster assembly machinery > cytosolic CIA system > assembly phase > electron donor complex > component TAH18 (1):
Asa3G03402
